Vitamins and Cofactor Biosynthesis in Sphingomonas rubra CGMCC 1 9113
Subsystem of EMBL GEMs Sphingomonas rubra CGMCC 1 9113, a genome-scale metabolic model of Sphingomonas rubra CGMCC 1 9113. It holds 6 reactions and 4 genes.
The model file names no subsystems; reactions are grouped by the subsystem or pathway that their identifiers have in BiGG, VMH, KEGG or MetaCyc, so a group may be only a fragment of its pathway.

reaction | equation | compartment | EC | gene rule | PMID
ACPS: Acyl Carrier Protein Synthase | Coenzyme A + H2O => 2 H+ + Pantetheine 4'-phosphate + Adenosine 3',5'-bisphosphate | cytosol | 3.6.1.- | WP_093333991.1 | -
CPPPGOAN2: Oxygen Independent coproporphyrinogen-III oxidase | 2 S-Adenosyl-L-methionine + Coproporphyrinogen III + 2 Nicotinamide adenine dinucleotide phosphate - reduced + 2 Ferredoxin (oxidized form 4:2) => 2 CO2 + 2 5'-Deoxyadenosine + 2 H+ + 2 L-Methionine + 2 Nicotinamide adenine dinucleotide phosphate + Protoporphyrinogen IX + 2 Ferredoxin (reduced form 4:2) | cytosol | - | WP_093332917.1 | -
HMPK2: Hydroxymethylpyrimidine kinase (CTP) | 4-Amino-5-hydroxymethyl-2-methylpyrimidine + CTP => 4-Amino-2-methyl-5-phosphomethylpyrimidine + CDP + H+ | cytosol | - | WP_093333916.1 | -
HMPK3: Hydroxymethylpyrimidine kinase (UTP) | 4-Amino-5-hydroxymethyl-2-methylpyrimidine + UTP => 4-Amino-2-methyl-5-phosphomethylpyrimidine + H+ + UDP | cytosol | - | WP_093333916.1 | -
HMPK4: Hydroxymethylpyrimidine kinase (GTP) | 4-Amino-5-hydroxymethyl-2-methylpyrimidine + GTP => 4-Amino-2-methyl-5-phosphomethylpyrimidine + GDP + H+ | cytosol | - | WP_093333916.1 | -
PPNCL: Phosphopantothenate-cysteine ligase | D-4'-Phosphopantothenate + CTP + L-Cysteine => N-((R)-4-Phosphopantothenoyl)-L-cysteine + CDP + H+ + Phosphate | cytosol | 6.3.2.5 | WP_093331595.1 | -

Genes: WP_093333991.1, WP_093332917.1, WP_093333916.1, WP_093331595.1